Organism: Natronococcus occultus SP4, genome GCF_000328685.1 (Euryarchaeota); 20 of 24 orthologous groups of one pathway present.

- CysG, Uroporphyrinogen-III C-methyltransferase (COG0007; EC 2.1.1.107): NATOC_RS19065 (WP_015323118.1, 265 aa)
- CobF, Precorrin-2 methylase (COG2243; EC 2.1.1.130): NATOC_RS20375 (WP_015323385.1, 283 aa)
- CobJ, Precorrin-3B methylase (COG1010; EC 2.1.1.131): NATOC_RS20355 (WP_015323381.1, 337 aa), NATOC_RS20360 (WP_015323382.1, 300 aa)
- CobM, Precorrin-4 methylase (COG2875; EC 2.1.1.133;EC 2.1.1.271): NATOC_RS20370 (WP_015323384.1, 291 aa)
- CobL, Precorrin-6B methylase 1 (COG2241; EC 2.1.1.132): NATOC_RS20385 (WP_015323387.1, 279 aa)
- CobL, Precorrin-6B methylase 2 (COG2242; EC 2.1.1.132): NATOC_RS20380 (WP_015323386.1, 211 aa)
- CobH, Precorrin-8X methylmutase CbiC/CobH (COG2082; EC 5.4.99.61): NATOC_RS20390 (WP_015323388.1, 265 aa)
- CobB, Cobyrinic acid a,c-diamide synthase (COG1797; EC 6.3.5.9;EC6.3.5.11): NATOC_RS05255 (WP_015320386.1, 438 aa)
- CobN, Cobalamin biosynthesis protein CobN, Mg-chelatase (COG1429; EC 6.6.1.2): NATOC_RS20395 (WP_015323389.1, 1331 aa)
- CobT2, Cobalamin biosynthesis cobaltochelatase CobT subunit (COG4547; EC 6.6.1.2): NATOC_RS17100 (WP_157224650.1, 651 aa)
- BtuR, ATP:corrinoid adenosyltransferase (COG2109; EC 2.5.1.17): NATOC_RS15365 (WP_015322396.1, 230 aa)
- PduO, Cob(II)alamin adenosyltransferase (COG2096; EC 2.5.1.17): NATOC_RS13670 (WP_015322040.1, 177 aa)
- CobQ, Cobyric acid synthase (COG1492; EC 6.3.5.10): NATOC_RS15390 (WP_015322401.1, 525 aa)
- CbiB, Cobalamin biosynthesis protein CobD/CbiB (COG1270; EC 6.3.1.10): NATOC_RS09020 (WP_015321123.1, 316 aa)
- CobY, GTP:adenosylcobinamide-phosphate guanylyltransferase (COG2266; EC 2.7.7.62): NATOC_RS09030 (WP_015321125.1, 186 aa)
- CobS, Cobalamin synthase CobS (adenosylcobinamide-GDP ribazoletransferase) (COG0368; EC 2.7.8.26): NATOC_RS09025 (WP_015321124.1, 251 aa)
- SirB, Sirohydrochlorin ferrochelatase (COG2138; EC 4.99.1.3): NATOC_RS05015 (WP_015320338.1, 303 aa), NATOC_RS20340 (WP_015323378.1, 408 aa)
- CbiG, Cobalt-precorrin 5A hydrolase (COG2073; EC 3.7.1.12): NATOC_RS20365 (WP_015323383.1, 331 aa)
- CobT, NaMN:DMB phosphoribosyltransferase (COG2038; EC 2.4.2.21): NATOC_RS09035 (WP_015321126.1, 354 aa)
- CbiZ, Adenosylcobinamide hydrolase (COG1865; EC 3.5.1.90): NATOC_RS09045 (WP_015321128.1, 242 aa)
Not found in this genome: CobK (COG2099), CobU (COG2087), CbiK (COG4822), CbiD (COG1903)

Pathway or system: Cobalamine/B12 biosynthesis.
